Protein neddylation in Abrus precatorius

Class: Protein modification. Proteins placed by automatic annotation (unreviewed entries).

Other members. Genes: LOC113857783 (A0A8B8KPK0), LOC113874089 (A0A8B8MH93)
